Mycolic acid biosynthesis in Streptomyces smaragdinus

Class: Lipid metabolism. Proteins placed by automatic annotation (unreviewed entries).

Member: enoyl-[acyl-carrier-protein] reductase (NADH) (EC 1.3.1.9). Genes: inhA_2 (SRB5_14080, A0A7K0CD71), inhA_3 (SRB5_66240, A0A7K0CSF5)
  a 2,3-saturated acyl-[ACP] + NAD(+) = a (2E)-enoyl-[ACP] + NADH + H(+) [RHEA:10240]
